EMBL GEMs Aquimarina spongiae DSM 22623: Fatty acid activation
Organism: Aquimarina spongiae DSM 22623
3 reactions and 3 genes.
The model file names no subsystems; reactions are grouped by the subsystem or pathway that their identifiers have in BiGG, VMH, KEGG or MetaCyc, so a group may be only a fragment of its pathway.

- ATP + Coenzyme A + Hexadecanoate (n-C16:0) → AMP + Palmitoyl-CoA (n-C16:0CoA) + Diphosphate in the cytosol. Fatty acid  CoA ligase  hexadecanoate (EC 6.2.1.3), encoded by WP_073313312.1 or WP_073314582.1 or WP_084549633.1.
- ATP + Coenzyme A + Hexadecenoate (n-C16:1) → AMP + Hexadecenoyl-CoA (n-C16:1CoA) + Diphosphate in the cytosol. Fatty acid  CoA ligase  hexadecenoate, encoded by WP_073313312.1.
- ATP + Coenzyme A + Octadecenoate (n-C18:1) → AMP + Octadecenoyl-CoA (n-C18:1CoA) + Diphosphate in the cytosol. Fatty acid  CoA ligase  octadecenoate, encoded by WP_073313312.1.